XMP biosynthesis via de novo pathway in Loktanella atrilutea

Class: Purine metabolism. Proteins placed by automatic annotation (unreviewed entries).

Sub-pathway: XMP from IMP
Step 1 of 1: IMP dehydrogenase (EC 1.1.1.205). Genes: guaB (SAMN05444339_101336, A0A1M4TDI1)
  IMP + NAD(+) + H2O = XMP + NADH + H(+) [RHEA:11708]
